AGORA2 Citrobacter amalonaticus YG6: Transport, periplasmatic (part 2 of 2)
Organism: Citrobacter amalonaticus YG6
389 reactions.

195. Glycyl-L-glutamine transport via ABC system, periplasmatic (GLYGLNabcpp)
   ATP [cytosol] + Glycyl-L-glutamine [periplasm] + H2O [cytosol] -> ADP [cytosol] + Glycyl-L-glutamine [cytosol] + H+ [cytosol] + phosphate [cytosol]

196. Glycyl-L-glutamate diffusion extracellular to periplasm (GLYGLUtex)
   Glycyl-L-glutamate [extracellular space] <-> Glycyl-L-glutamate [periplasm]

197. Glycyl-L-glutamate transport via ABC system, periplasmatic (GLYGLUabcpp)
   ATP [cytosol] + Glycyl-L-glutamate [periplasm] + H2O [cytosol] -> ADP [cytosol] + Glycyl-L-glutamate [cytosol] + H+ [cytosol] + phosphate [cytosol]

198. Glycylleucine diffusion extracellular to periplasm (GLYLEUtex)
   Glycylleucine [extracellular space] <-> Glycylleucine [periplasm]

199. Transport of Glycylleucine by the Apical Pept1 Amino Acid Transporters, periplasmatic (GLYLEUPEPT1tcpp)
   Glycylleucine [periplasm] + H+ [periplasm] -> Glycylleucine [cytosol] + H+ [cytosol]

200. Glycyl-L-methionine diffusion extracellular to periplasm (GLYMETtex)
   Glycyl-L-methionine [extracellular space] <-> Glycyl-L-methionine [periplasm]

201. Glycyl-L-methionine transport via ABC system, periplasmatic (GLYMETabcpp)
   ATP [cytosol] + Glycyl-L-methionine [periplasm] + H2O [cytosol] -> ADP [cytosol] + Glycyl-L-methionine [cytosol] + H+ [cytosol] + phosphate [cytosol]

202. Glycylphenylalanine diffusion extracellular to periplasm (GLYPHEtex)
   Glycylphenylalanine [extracellular space] <-> Glycylphenylalanine [periplasm]

203. Glycyl-L-phenylalanine transport via ABC system, periplasmatic (GLYPHEabcpp)
   ATP [cytosol] + Glycylphenylalanine [periplasm] + H2O [cytosol] -> ADP [cytosol] + Glycylphenylalanine [cytosol] + H+ [cytosol] + phosphate [cytosol]

204. Glycylproline diffusion extracellular to periplasm (GLYPROtex)
   Glycylproline [extracellular space] <-> Glycylproline [periplasm]

205. Glycyl-L-proline transport via ABC system, periplasmatic (GLYPROabcpp)
   ATP [cytosol] + Glycylproline [periplasm] + H2O [cytosol] -> ADP [cytosol] + Glycylproline [cytosol] + H+ [cytosol] + phosphate [cytosol]

206. Glycyl-L-tyrosine diffusion extracellular to periplasm (GLYTYRtex)
   Glycyl-L-tyrosine [extracellular space] <-> Glycyl-L-tyrosine [periplasm]

207. Glycyl-L-tyrosine transport via ABC system, periplasmatic (GLYTYRabcpp)
   ATP [cytosol] + Glycyl-L-tyrosine [periplasm] + H2O [cytosol] -> ADP [cytosol] + Glycyl-L-tyrosine [cytosol] + H+ [cytosol] + phosphate [cytosol]

208. Glycine diffusion extracellular to periplasm (GLYtex)
   Glycine [extracellular space] <-> Glycine [periplasm]

209. Glycine Reversible Transport via Proton Symport, periplasmatic (GLYt2rpp)
   Glycine [periplasm] + H+ [periplasm] <-> Glycine [cytosol] + H+ [cytosol]

210. Guanosine diffusion extracellular to periplasm (GSNtex)
   Guanosine [extracellular space] <-> Guanosine [periplasm]

211. Guanosine Transport in via Proton Symport Reversible, periplasmatic (GSNt2rpp)
   Guanosine [periplasm] + H+ [periplasm] <-> Guanosine [cytosol] + H+ [cytosol]

212. Water diffusion extracellular to periplasm (H2Otex)
   H2O [extracellular space] <-> H2O [periplasm]

213. H2O Transport via Diffusion, periplasmatic (H2Otpp)
   H2O [periplasm] <-> H2O [cytosol]

214. Hexadecanoate (n-C16:0) diffusion extracellular to periplasm (HDCAtex)
   Hexadecanoate (n-C16:0) [extracellular space] <-> Hexadecanoate (n-C16:0) [periplasm]

215. Hexadecanoate transport via proton symport, periplasmatic (HDCAt2pp)
   H+ [periplasm] + Hexadecanoate (n-C16:0) [periplasm] -> H+ [cytosol] + Hexadecanoate (n-C16:0) [cytosol]

216. hexanesulfonate diffusion extracellular to periplasm (HEXStex)
   hexanesulfonate [extracellular space] <-> hexanesulfonate [periplasm]

217. hexanesulfonate transport via ABC system, periplasmatic (HEXSabcpp)
   ATP [cytosol] + H2O [cytosol] + hexanesulfonate [periplasm] -> ADP [cytosol] + H+ [cytosol] + hexanesulfonate [cytosol] + phosphate [cytosol]

218. Mercury (Hg+2) ABC transporter, periplasmatic (HG2abcpp)
   ATP [cytosol] + H2O [cytosol] + Hg2+ [cytosol] -> ADP [cytosol] + H+ [cytosol] + Hg2+ [periplasm] + phosphate [cytosol]

219. Hg2+ diffusion extracellular to periplasm (HG2tex)
   Hg2+ [extracellular space] <-> Hg2+ [periplasm]

220. L-histidine diffusion extracellular to periplasm (HIS_Ltex)
   L-histidine [extracellular space] <-> L-histidine [periplasm]

221. L-histidine transport via ABC system, periplasmatic (HISabcpp), EC 3.6.3.21
   ATP [cytosol] + H2O [cytosol] + L-histidine [periplasm] -> ADP [cytosol] + H+ [cytosol] + L-histidine [cytosol] + phosphate [cytosol]

222. Hypoxanthine diffusion extracellular to periplasm (HXANtex)
   Hypoxanthine [extracellular space] <-> Hypoxanthine [periplasm]

223. Hypoxanthine transport irreversible, periplasmatic (HYXNtipp)
   Hypoxanthine [periplasm] -> Hypoxanthine [cytosol]

224. proton diffusion extracellular to periplasm (Htex)
   H+ [extracellular space] <-> H+ [periplasm]

225. L-Idonate diffusion extracellular to periplasm (IDON_Ltex)
   L-Idonate [extracellular space] <-> L-Idonate [periplasm]

226. L-idonate transport via proton symport, reversible, periplasmatic (IDONt2rpp), EC 3.6.3
   H+ [periplasm] + L-Idonate [periplasm] <-> H+ [cytosol] + L-Idonate [cytosol]

227. L-isoleucine diffusion extracellular to periplasm (ILE_Ltex)
   L-isoleucine [extracellular space] <-> L-isoleucine [periplasm]

228. L-isoleucine transport via ABC system, periplasmatic (ILEabcpp)
   ATP [cytosol] + H2O [cytosol] + L-isoleucine [periplasm] -> ADP [cytosol] + H+ [cytosol] + L-isoleucine [cytosol] + phosphate [cytosol]

229. L-isoleucine reversible transport via proton symport, periplasmatic (ILEt2rpp)
   H+ [periplasm] + L-isoleucine [periplasm] <-> H+ [cytosol] + L-isoleucine [cytosol]

230. Indole diffusion extracellular to periplasm (INDOLEtex)
   Indole [extracellular space] <-> Indole [periplasm]

231. Indole transport via proton symport, reversible, periplasmatic (INDOLEt2rpp)
   H+ [periplasm] + Indole [periplasm] <-> H+ [cytosol] + Indole [cytosol]

232. Inosine diffusion extracellular to periplasm (INStex)
   Inosine [extracellular space] <-> Inosine [periplasm]

233. Inosine Transport in via Proton Symport, Reversible, periplasmatic (INSt2pp)
   H+ [periplasm] + Inosine [periplasm] <-> H+ [cytosol] + Inosine [cytosol]

234. Isethionic acid diffusion extracellular to periplasm (ISETACtex)
   Isethionic acid [extracellular space] <-> Isethionic acid [periplasm]

235. isethionate transport via ABC system, periplasmatic (ISETACabcpp)
   ATP [cytosol] + H2O [cytosol] + Isethionic acid [periplasm] -> ADP [cytosol] + H+ [cytosol] + Isethionic acid [cytosol] + phosphate [cytosol]

236. potassium diffusion extracellular to periplasm (Ktex)
   potassium [extracellular space] <-> potassium [periplasm]

237. potassium transport via uniport reversible (facilitated diffusion), periplasmatic (Kt1rpp)
   potassium [periplasm] <-> potassium [cytosol]

238. potassium proton antiporter irreversible, periplasmatic (Kt3pp)
   H+ [periplasm] + potassium [cytosol] -> H+ [cytosol] + potassium [periplasm]

239. D-lactate diffusion extracellular to periplasm (LAC_Dtex)
   D-lactate [extracellular space] <-> D-lactate [periplasm]

240. D-Lactate Transport via Proton Symport, periplasmatic (D_LACt2pp)
   H+ [periplasm] + D-lactate [periplasm] <-> H+ [cytosol] + D-lactate [cytosol]

241. L-lactate diffusion extracellular to periplasm (LAC_Ltex)
   L-lactate [extracellular space] <-> L-lactate [periplasm]

242. L-Lactate Reversible Transport via Proton Symport, periplasmatic (L_LACt2rpp)
   H+ [periplasm] + L-lactate [periplasm] <-> H+ [cytosol] + L-lactate [cytosol]

243. L-cysteate(1-) diffusion extracellular to periplasm (LCYSTtex)
   L-cysteate(1-) [extracellular space] <-> L-cysteate(1-) [periplasm]

244. L-cysteate transport via ABC system, periplasmatic (LCYSTabcpp)
   L-cysteate(1-) [periplasm] + ATP [cytosol] + H2O [cytosol] -> L-cysteate(1-) [cytosol] + ADP [cytosol] + H+ [cytosol] + phosphate [cytosol]

245. L-leucine diffusion extracellular to periplasm (LEU_Ltex)
   L-leucine [extracellular space] <-> L-leucine [periplasm]

246. L-leucine transport via ABC system, periplasmatic (LEUabcpp)
   ATP [cytosol] + H2O [cytosol] + L-leucine [periplasm] -> ADP [cytosol] + H+ [cytosol] + L-leucine [cytosol] + phosphate [cytosol]

247. L-leucine reversible transport via proton symport, periplasmatic (LEUt2rpp)
   H+ [periplasm] + L-leucine [periplasm] <-> H+ [cytosol] + L-leucine [cytosol]

248. L-lysine diffusion extracellular to periplasm (LYS_Ltex)
   L-lysine [extracellular space] <-> L-lysine [periplasm]

249. L-lysine transport via ABC system, periplasmatic (LYSabcpp), EC 3.6.3.21
   ATP [cytosol] + H2O [cytosol] + L-lysine [periplasm] -> ADP [cytosol] + H+ [cytosol] + L-lysine [cytosol] + phosphate [cytosol]

250. L-lysine reversible transport via proton symport, periplasmatic (LYSt2rpp)
   H+ [periplasm] + L-lysine [periplasm] <-> H+ [cytosol] + L-lysine [cytosol]

251. Maltohexaose diffusion extracellular to periplasm (MALTHXtex)
   Maltohexaose [extracellular space] <-> Maltohexaose [periplasm]

252. maltohexaose transport via ABC system, periplasmatic (MALTHXabcpp)
   ATP [cytosol] + H2O [cytosol] + Maltohexaose [periplasm] -> ADP [cytosol] + H+ [cytosol] + Maltohexaose [cytosol] + phosphate [cytosol]

253. maltotriose diffusion extracellular to periplasm (MALTTRtex)
   maltotriose [extracellular space] <-> maltotriose [periplasm]

254. Maltotriose transport via ABC system, periplasmatic (MALTTRabcpp), EC 3.6.3
   ATP [cytosol] + H2O [cytosol] + maltotriose [periplasm] -> ADP [cytosol] + H+ [cytosol] + maltotriose [cytosol] + phosphate [cytosol]

255. Maltose diffusion extracellular to periplasm (MALTtex)
   Maltose [extracellular space] <-> Maltose [periplasm]

256. maltose transport via ABC system, periplasmatic (MALTabcpp), EC 3.6.3.19
   ATP [cytosol] + H2O [cytosol] + Maltose [periplasm] -> ADP [cytosol] + H+ [cytosol] + Maltose [cytosol] + phosphate [cytosol]

257. maltose transport via PEP:Pyr PTS, periplasmatic (MALTptspp)
   Maltose [periplasm] + Phosphoenolpyruvate [cytosol] -> Maltose 6-phosphate [cytosol] + Pyruvate [cytosol]

258. (S)-malate(2-) diffusion extracellular to periplasm (MAL_Ltex)
   L-malate [extracellular space] <-> L-malate [periplasm]

259. na1[c]/malate symporter, periplasmatic (MALNAtpp)
   L-malate [periplasm] + Sodium [periplasm] <-> L-malate [cytosol] + Sodium [cytosol]

260. L-malate reversible transport via proton symport, periplasmatic (MALt2rpp)
   H+ [periplasm] + L-malate [periplasm] <-> H+ [cytosol] + L-malate [cytosol]

261. Malate transport via proton symport (2 H), periplasmatic (MALt2_2pp)
   2 H+ [periplasm] + L-malate [periplasm] -> 2 H+ [cytosol] + L-malate [cytosol]

262. D-Mannose 6-phosphate diffusion extracellular to periplasm (MAN6Ptex)
   D-Mannose 6-phosphate [extracellular space] <-> D-Mannose 6-phosphate [periplasm]

263. Mannose-6-phosphate transport via phosphate antiport, periplasmatic (MAN6Pt6_2pp)
   D-Mannose 6-phosphate [periplasm] + 2 phosphate [cytosol] -> D-Mannose 6-phosphate [cytosol] + 2 phosphate [periplasm]

264. D-Mannose diffusion extracellular to periplasm (MANtex)
   D-Mannose [extracellular space] <-> D-Mannose [periplasm]

265. mannose transport via ABC transporter, periplasmatic (MANabcpp)
   ATP [cytosol] + H2O [cytosol] + D-Mannose [periplasm] -> ADP [cytosol] + H+ [cytosol] + D-Mannose [cytosol] + phosphate [cytosol]

266. D-mannose transport via PEP:Pyr PTS, periplasmatic (MANptspp)
   D-Mannose [periplasm] + Phosphoenolpyruvate [cytosol] -> D-Mannose 6-phosphate [cytosol] + Pyruvate [cytosol]

267. L-methionyl-L-alanine diffusion extracellular to periplasm (METALAtex)
   L-methionyl-L-alanine [extracellular space] <-> L-methionyl-L-alanine [periplasm]

268. L-methionyl-L-alanine transport via ABC system, periplasmatic (METALAabcpp)
   ATP [cytosol] + H2O [cytosol] + L-methionyl-L-alanine [periplasm] -> ADP [cytosol] + H+ [cytosol] + L-methionyl-L-alanine [cytosol] + phosphate [cytosol]

269. L-methionine-R-sulfoxide diffusion extracellular to periplasm (METSOX_R_Ltex)
   L-methionine-R-sulfoxide [extracellular space] <-> L-methionine-R-sulfoxide [periplasm]

270. L-methionine R-oxide transport via ABC system, periplasmatic (METSOX2abcpp)
   ATP [cytosol] + H2O [cytosol] + L-methionine-R-sulfoxide [periplasm] -> ADP [cytosol] + H+ [cytosol] + L-methionine-R-sulfoxide [cytosol] + phosphate [cytosol]

271. L-Methionine Sulfoxide diffusion extracellular to periplasm (METSOX_S_Ltex)
   L-Methionine Sulfoxide [extracellular space] <-> L-Methionine Sulfoxide [periplasm]

272. L-methionine S-oxide transport via ABC system, periplasmatic (METSOX1abcpp)
   ATP [cytosol] + H2O [cytosol] + L-Methionine Sulfoxide [periplasm] -> ADP [cytosol] + H+ [cytosol] + L-Methionine Sulfoxide [cytosol] + phosphate [cytosol]

273. D-Methionine diffusion extracellular to periplasm (MET_Dtex)
   D-Methionine [extracellular space] <-> D-Methionine [periplasm]

274. D-methionine transport via ABC system, periplasmatic (METDabcpp)
   ATP [cytosol] + H2O [cytosol] + D-Methionine [periplasm] -> ADP [cytosol] + H+ [cytosol] + D-Methionine [cytosol] + phosphate [cytosol]

275. L-methionine diffusion extracellular to periplasm (MET_Ltex)
   L-methionine [extracellular space] <-> L-methionine [periplasm]

276. L-methionine transport via ABC system, periplasmatic (METabcpp)
   ATP [cytosol] + H2O [cytosol] + L-methionine [periplasm] -> ADP [cytosol] + H+ [cytosol] + L-methionine [cytosol] + phosphate [cytosol]

277. magnesium diffusion extracellular to periplasm (MG2tex)
   magnesium [extracellular space] <-> magnesium [periplasm]

278. magnesium transport via ABC system, periplasmatic (MG2abcpp)
   ATP [cytosol] + H2O [cytosol] + magnesium [periplasm] -> ADP [cytosol] + H+ [cytosol] + magnesium [cytosol] + phosphate [cytosol]

279. magnesium transport in/out via permease (no H+), periplasmatic (MGt5pp)
   magnesium [cytosol] <-> magnesium [periplasm]

280. Mn2+ diffusion extracellular to periplasm (MN2tex)
   Mn2+ [extracellular space] <-> Mn2+ [periplasm]

281. manganese transport via ABC system, periplasmatic (MNabcpp)
   ATP [cytosol] + H2O [cytosol] + Mn2+ [periplasm] -> ADP [cytosol] + H+ [cytosol] + Mn2+ [cytosol] + phosphate [cytosol]

282. manganese transport in via proton symport, periplasmatic (MNt2pp)
   H+ [periplasm] + Mn2+ [periplasm] -> H+ [cytosol] + Mn2+ [cytosol]

283. D-Mannitol diffusion extracellular to periplasm (MNLtex)
   D-Mannitol [extracellular space] <-> D-Mannitol [periplasm]

284. mannitol transport via PEP:Pyr PTS, periplasmatic (MNLptspp)
   D-Mannitol [periplasm] + Phosphoenolpyruvate [cytosol] -> D-Mannitol 1-phosphate [cytosol] + Pyruvate [cytosol]

285. 3-(n-Morpholino)Propanesulfonic Acid diffusion extracellular to periplasm (MOPStex)
   3-(n-Morpholino)Propanesulfonic Acid [extracellular space] <-> 3-(n-Morpholino)Propanesulfonic Acid [periplasm]

286. MOPS transport via ABC system, periplasmatic (MOPSabcpp)
   ATP [cytosol] + H2O [cytosol] + 3-(n-Morpholino)Propanesulfonic Acid [periplasm] -> ADP [cytosol] + H+ [cytosol] + 3-(n-Morpholino)Propanesulfonic Acid [cytosol] + phosphate [cytosol]

287. Menaquinone 8 diffusion extracellular to periplasm (MQN8tex)
   Menaquinone 8 [extracellular space] <-> Menaquinone 8 [periplasm]

288. methanesulfonate diffusion extracellular to periplasm (MSO3tex)
   methanesulfonate [extracellular space] <-> methanesulfonate [periplasm]

289. methanesulfonate transport via ABC system (periplasm), periplasmatic (MSO3abcpp)
   ATP [cytosol] + H2O [cytosol] + methanesulfonate [periplasm] -> ADP [cytosol] + H+ [cytosol] + methanesulfonate [cytosol] + phosphate [cytosol]

290. Sodium diffusion extracellular to periplasm (NA1tex)
   Sodium [extracellular space] <-> Sodium [periplasm]

291. sodium transport out via proton antiport, periplasmatic (NAt3pp)
   H+ [periplasm] + Sodium [cytosol] -> H+ [cytosol] + Sodium [periplasm]

292. Transport of Ammonium ion, periplasmatic (NH4tbpp)
   Ammonium [periplasm] <-> Ammonium [cytosol]

293. Ammonium diffusion extracellular to periplasm (NH4tex)
   Ammonium [extracellular space] <-> Ammonium [periplasm]

294. NMN diffusion extracellular to periplasm (NMNtex)
   NMN [extracellular space] <-> NMN [periplasm]

295. NMN permease, periplasmatic (NMNPpp)
   NMN [periplasm] -> NMN [cytosol]

296. Nitrite diffusion extracellular to periplasm (NO2tex)
   Nitrite [extracellular space] <-> Nitrite [periplasm]

297. nitrite transport in via proton symport, irreversible, periplasmatic (NO2t2pp)
   H+ [periplasm] + Nitrite [periplasm] -> H+ [cytosol] + Nitrite [cytosol]

298. Nitrate diffusion extracellular to periplasm (NO3tex)
   Nitrate [extracellular space] <-> Nitrate [periplasm]

299. nitrate transport in via proton symport, periplasmatic (NO3t2pp)
   H+ [periplasm] + Nitrate [periplasm] -> H+ [cytosol] + Nitrate [cytosol]

300. O2 transport in via diffusion, periplasmatic (O2t5ipp)
   O2 [periplasm] -> O2 [cytosol]

301. O2 diffusion extracellular to periplasm (O2tex)
   O2 [extracellular space] <-> O2 [periplasm]

302. octadecanoate (n-C18:0) diffusion extracellular to periplasm (OCDCAtex)
   octadecanoate (n-C18:0) [extracellular space] <-> octadecanoate (n-C18:0) [periplasm]

303. Octadecanoate transport via proton symport, periplasmatic (OCDCAt2pp)
   H+ [periplasm] + octadecanoate (n-C18:0) [periplasm] -> H+ [cytosol] + octadecanoate (n-C18:0) [cytosol]

304. Lead diffusion extracellular to periplasm (PBtex)
   Lead [extracellular space] <-> Lead [periplasm]

305. Lead (Pb+2) ABC transporter, periplasmatic (PBtpp)
   ATP [cytosol] + H2O [cytosol] + Lead [cytosol] -> ADP [cytosol] + H+ [cytosol] + Lead [periplasm] + phosphate [cytosol]

306. Protoheme diffusion extracellular to periplasm (PHEMEtex)
   Protoheme [extracellular space] <-> Protoheme [periplasm]

307. Heme transport via ABC system, periplasmatic (HEMEtipp)
   ATP [cytosol] + H2O [cytosol] + Protoheme [periplasm] -> ADP [cytosol] + H+ [cytosol] + Protoheme [cytosol] + phosphate [cytosol]

308. L-phenylalanine diffusion extracellular to periplasm (PHE_Ltex)
   L-phenylalanine [extracellular space] <-> L-phenylalanine [periplasm]

309. L-phenylalanine reversible transport via proton symport, periplasmatic (PHEt2rpp)
   H+ [periplasm] + L-phenylalanine [periplasm] <-> H+ [cytosol] + L-phenylalanine [cytosol]

310. phosphate transport via ABC system, periplasmatic (PIabcpp)
   ATP [cytosol] + H2O [cytosol] + phosphate [periplasm] -> ADP [cytosol] + H+ [cytosol] + 2 phosphate [cytosol]

311. PIt6b irreversible, periplasmatic (PIt6bipp)
   H+ [periplasm] + phosphate [periplasm] -> H+ [cytosol] + phosphate [cytosol]

312. PIt7ir, periplasmatic (PIt7irpp)
   3 Sodium [periplasm] + phosphate [periplasm] -> 3 Sodium [cytosol] + phosphate [cytosol]

313. hydrogenphosphate diffusion extracellular to periplasm (PItex)
   phosphate [extracellular space] <-> phosphate [periplasm]

314. (R)-Pantothenate diffusion extracellular to periplasm (PNTO_Rtex)
   (R)-Pantothenate [extracellular space] <-> (R)-Pantothenate [periplasm]

315. Pantothenate sodium symporter, periplasmatic (PNTOt4pp)
   Sodium [periplasm] + (R)-Pantothenate [periplasm] -> Sodium [cytosol] + (R)-Pantothenate [cytosol]

316. Diphosphate export via proton symport, periplasmatic (PPIt2epp)
   H+ [cytosol] + Diphosphate [cytosol] -> H+ [periplasm] + Diphosphate [periplasm]

317. Diphosphate diffusion extracellular to periplasm (PPItex)
   Diphosphate [extracellular space] <-> Diphosphate [periplasm]

318. Phenylpropanoate diffusion extracellular to periplasm (PPPNtex)
   Phenylpropanoate [extracellular space] <-> Phenylpropanoate [periplasm]

319. 3-phenylpropionate transport via proton symport, reversible, periplasmatic (PPPNt2rpp)
   H+ [periplasm] + Phenylpropanoate [periplasm] <-> H+ [cytosol] + Phenylpropanoate [cytosol]

320. L-proline diffusion extracellular to periplasm (PRO_Ltex)
   L-proline [extracellular space] <-> L-proline [periplasm]

321. Transport of Proline via Pat4, periplasmatic (PROPAT4tepp)
   L-proline [periplasm] <-> L-proline [cytosol]

322. L-proline transport via ABC system, periplasmatic (PROabcpp)
   ATP [cytosol] + H2O [cytosol] + L-proline [periplasm] -> ADP [cytosol] + H+ [cytosol] + phosphate [cytosol] + L-proline [cytosol]

323. L proline transport in via proton symport, periplasmatic (PROt2pp)
   H+ [periplasm] + L-proline [periplasm] -> H+ [cytosol] + L-proline [cytosol]

324. Na+/Proline-L Symporter, periplasmatic (PROt4pp)
   Sodium [periplasm] + L-proline [periplasm] -> Sodium [cytosol] + L-proline [cytosol]

325. Putrescine diffusion extracellular to periplasm (PTRCtex)
   Putrescine [extracellular space] <-> Putrescine [periplasm]

326. Putrescine-ABC transport, periplasmatic (PTRCabcpp), EC 3.6.3.31
   ATP [cytosol] + H2O [cytosol] + Putrescine [periplasm] -> ADP [cytosol] + H+ [cytosol] + phosphate [cytosol] + Putrescine [cytosol]

327. putrescine transport in via proton symport, periplasmatic (PTRCt2pp)
   H+ [periplasm] + Putrescine [periplasm] -> H+ [cytosol] + Putrescine [cytosol]

328. pyruvate diffusion extracellular to periplasm (PYRtex)
   Pyruvate [extracellular space] <-> Pyruvate [periplasm]

329. Ubiquinone-8 diffusion extracellular to periplasm (Q8tex)
   Ubiquinone-8 [extracellular space] <-> Ubiquinone-8 [periplasm]

330. D-ribose diffusion extracellular to periplasm (RIB_Dtex)
   D-ribose [extracellular space] <-> D-ribose [periplasm]

331. D-ribose transport via ABC system, periplasmatic (RIBabcpp), EC 3.6.3.17
   ATP [cytosol] + H2O [cytosol] + D-ribose [periplasm] -> ADP [cytosol] + H+ [cytosol] + phosphate [cytosol] + D-ribose [cytosol]

332. D-ribose transport out via ABC system, periplasmatic (RIBABCtepp)
   ATP [cytosol] + H2O [cytosol] + D-ribose [cytosol] -> ADP [cytosol] + H+ [cytosol] + phosphate [cytosol] + D-ribose [periplasm]

333. L-Rhamnose diffusion extracellular to periplasm (RMNtex)
   L-Rhamnose [extracellular space] <-> L-Rhamnose [periplasm]

334. L-rhamnose transport via proton symport, periplasmatic (RMNt2pp)
   H+ [periplasm] + L-Rhamnose [periplasm] <-> H+ [cytosol] + L-Rhamnose [cytosol]

335. Salicin diffusion extracellular to periplasm (SALCNtex)
   Salicin [extracellular space] <-> Salicin [periplasm]

336. salicin transport via PEP:Pyr PTS, periplasmatic (SALCptspp)
   Phosphoenolpyruvate [cytosol] + Salicin [periplasm] -> Pyruvate [cytosol] + Salicin 6-phosphate [cytosol]

337. D-glucitol diffusion extracellular to periplasm (SBT_Dtex)
   D-glucitol [extracellular space] <-> D-glucitol [periplasm]

338. D sorbitol transport via PEPPyr PTS, periplasmatic (SBTptspp)
   Phosphoenolpyruvate [cytosol] + D-glucitol [periplasm] -> Pyruvate [cytosol] + D-Sorbitol 6-phosphate [cytosol]

339. D-serine diffusion extracellular to periplasm (SER_Dtex)
   D-serine [extracellular space] <-> D-serine [periplasm]

340. d_Serine transport via proton symport, periplasmatic (DSERt2rpp)
   H+ [periplasm] + D-serine [periplasm] <-> H+ [cytosol] + D-serine [cytosol]

341. L-serine diffusion extracellular to periplasm (SER_Ltex)
   L-serine [extracellular space] <-> L-serine [periplasm]

342. L-serine reversible transport via proton symport, periplasmatic (SERt2rpp)
   H+ [periplasm] + L-serine [periplasm] <-> H+ [cytosol] + L-serine [cytosol]

343. Siroheme diffusion extracellular to periplasm (SHEMEtex)
   Siroheme [extracellular space] <-> Siroheme [periplasm]

344. Siroheme transport via ABC system, periplasmatic (SHEMEabcpp)
   ATP [cytosol] + H2O [cytosol] + Siroheme [periplasm] -> ADP [cytosol] + H+ [cytosol] + phosphate [cytosol] + Siroheme [cytosol]

345. sulfate diffusion extracellular to periplasm (SO4tex)
   sulfate [extracellular space] <-> sulfate [periplasm]

346. sulfate transport in via proton symport, periplasmatic (SO4t2pp)
   H+ [periplasm] + sulfate [periplasm] <-> H+ [cytosol] + sulfate [cytosol]

347. sulfate transport via ABC system, periplasmatic (SULabcpp), EC 3.6.3.25
   ATP [cytosol] + H2O [cytosol] + sulfate [periplasm] -> ADP [cytosol] + H+ [cytosol] + phosphate [cytosol] + sulfate [cytosol]

348. Spermidine diffusion extracellular to periplasm (SPMDtex)
   Spermidine [extracellular space] <-> Spermidine [periplasm]

349. spermidine transport via ABC system, periplasmatic (SPMDabcpp), EC 3.6.3.31
   ATP [cytosol] + H2O [cytosol] + Spermidine [periplasm] -> ADP [cytosol] + H+ [cytosol] + phosphate [cytosol] + Spermidine [cytosol]

350. Sucrose diffusion extracellular to periplasm (SUCRtex)
   Sucrose [extracellular space] <-> Sucrose [periplasm]

351. sucrose transport via PEP:Pyr PTS, periplasmatic (SUCptspp)
   Phosphoenolpyruvate [cytosol] + Sucrose [periplasm] -> Pyruvate [cytosol] + Sucrose 6-phosphate [cytosol]

352. sulfoacetate diffusion extracellular to periplasm (SULFACtex)
   sulfoacetate [extracellular space] <-> sulfoacetate [periplasm]

353. sulfoacetate transport via ABC system, periplasmatic (SULFACabcpp)
   ATP [cytosol] + H2O [cytosol] + sulfoacetate [periplasm] -> ADP [cytosol] + H+ [cytosol] + phosphate [cytosol] + sulfoacetate [cytosol]

354. Taurine diffusion extracellular to periplasm (TAURtex)
   Taurine [extracellular space] <-> Taurine [periplasm]

355. taurine transport via ABC system, periplasmatic (TAURabcpp), EC 3.6.3.36
   ATP [cytosol] + H2O [cytosol] + Taurine [periplasm] -> ADP [cytosol] + H+ [cytosol] + phosphate [cytosol] + Taurine [cytosol]

356. Thiamin diffusion extracellular to periplasm (THMtex)
   Thiamin [extracellular space] <-> Thiamin [periplasm]

357. thiamine transport via ABC system, periplasmatic (THMabcpp)
   ATP [cytosol] + H2O [cytosol] + Thiamin [periplasm] -> ADP [cytosol] + H+ [cytosol] + phosphate [cytosol] + Thiamin [cytosol]

358. L-threonine diffusion extracellular to periplasm (THR_Ltex)
   L-threonine [extracellular space] <-> L-threonine [periplasm]

359. L-threonine reversible transport via proton symport, periplasmatic (THRt2rpp)
   H+ [periplasm] + L-threonine [periplasm] <-> H+ [cytosol] + L-threonine [cytosol]

360. Thymidine diffusion extracellular to periplasm (THYMDtex)
   Thymidine [extracellular space] <-> Thymidine [periplasm]

361. Thymidine Transport in via Proton Symport Reversible, periplasmatic (THMDt2rpp)
   H+ [periplasm] + Thymidine [periplasm] <-> H+ [cytosol] + Thymidine [cytosol]

362. Trimethylamine N-oxide diffusion extracellular to periplasm (TMAOtex)
   Trimethylamine N-oxide [extracellular space] <-> Trimethylamine N-oxide [periplasm]

363. trimethylamine diffusion extracellular to periplasm (TMAtex)
   trimethylamine [extracellular space] <-> trimethylamine [periplasm]

364. Trehalose diffusion extracellular to periplasm (TREtex)
   Trehalose [extracellular space] <-> Trehalose [periplasm]

365. trehalose transport via PEP:Pyr PTS, periplasmatic (TREptspp), EC 2.7.1.69
   Phosphoenolpyruvate [cytosol] + Trehalose [periplasm] -> Pyruvate [cytosol] + alpha,alpha-Trehalose 6-phosphate [cytosol]

366. L-tryptophan diffusion extracellular to periplasm (TRP_Ltex)
   L-tryptophan [extracellular space] <-> L-tryptophan [periplasm]

367. L-tryptophan reversible transport via proton symport, periplasmatic (TRPt2rpp)
   H+ [periplasm] + L-tryptophan [periplasm] <-> H+ [cytosol] + L-tryptophan [cytosol]

368. thiosulfate(2-) diffusion extracellular to periplasm (TSULtex)
   thiosulfate(2-) [extracellular space] <-> thiosulfate(2-) [periplasm]

369. thiosulfate transport via ABC system, periplasmatic (TSULabcpp), EC 3.6.3.25
   ATP [cytosol] + H2O [cytosol] + thiosulfate(2-) [periplasm] -> ADP [cytosol] + H+ [cytosol] + phosphate [cytosol] + thiosulfate(2-) [cytosol]

370. tetradecanoate (n-C14:0) diffusion extracellular to periplasm (TTDCAtex)
   tetradecanoate (n-C14:0) [extracellular space] <-> tetradecanoate (n-C14:0) [periplasm]

371. Tetradecanoate transport via proton symport, periplasmatic (TTDCAt2pp)
   H+ [periplasm] + tetradecanoate (n-C14:0) [periplasm] -> H+ [cytosol] + tetradecanoate (n-C14:0) [cytosol]

372. L-tyrosine diffusion extracellular to periplasm (TYR_Ltex)
   L-tyrosine [extracellular space] <-> L-tyrosine [periplasm]

373. L-tyrosine reversible transport via proton symport, periplasmatic (TYRt2rpp)
   H+ [periplasm] + L-tyrosine [periplasm] <-> H+ [cytosol] + L-tyrosine [cytosol]

374. uracil diffusion extracellular to periplasm (URAtex)
   uracil [extracellular space] <-> uracil [periplasm]

375. uracil transport in via proton symport, periplasmatic (URAt2pp)
   H+ [periplasm] + uracil [periplasm] -> H+ [cytosol] + uracil [cytosol]

376. Uridine diffusion extracellular to periplasm (URItex)
   Uridine [extracellular space] <-> Uridine [periplasm]

377. Uridine Transport in via Proton Symport Reversible, periplasmatic (URIt2rpp)
   H+ [periplasm] + Uridine [periplasm] <-> H+ [cytosol] + Uridine [cytosol]

378. L-valine diffusion extracellular to periplasm (VAL_Ltex)
   L-valine [extracellular space] <-> L-valine [periplasm]

379. L-valine transport via ABC system, periplasmatic (VALabcpp)
   ATP [cytosol] + H2O [cytosol] + L-valine [periplasm] -> ADP [cytosol] + H+ [cytosol] + phosphate [cytosol] + L-valine [cytosol]

380. L-valine reversible transport via proton symport, periplasmatic (VALt2rpp)
   H+ [periplasm] + L-valine [periplasm] <-> H+ [cytosol] + L-valine [cytosol]

381. Xanthine diffusion extracellular to periplasm (XANtex)
   Xanthine [extracellular space] <-> Xanthine [periplasm]

382. xanthine transport in via proton symport, periplasmatic (XANt2pp)
   H+ [periplasm] + Xanthine [periplasm] -> H+ [cytosol] + Xanthine [cytosol]

383. xanthosine diffusion extracellular to periplasm (XTSNtex)
   xanthosine [extracellular space] <-> xanthosine [periplasm]

384. Xanthosine transport via proton symport (periplasm), periplasmatic (XTSNt2rpp)
   H+ [periplasm] + xanthosine [periplasm] <-> H+ [cytosol] + xanthosine [cytosol]

385. aldehydo-D-xylose diffusion extracellular to periplasm (XYL_Dtex)
   aldehydo-D-xylose [extracellular space] <-> aldehydo-D-xylose [periplasm]

386. D-xylose transport via ABC system, periplasmatic (XYLabcpp)
   ATP [cytosol] + H2O [cytosol] + aldehydo-D-xylose [periplasm] -> ADP [cytosol] + H+ [cytosol] + phosphate [cytosol] + aldehydo-D-xylose [cytosol]

387. D-Xylose Reversible Transport, periplasmatic (XYLtpp)
   aldehydo-D-xylose [periplasm] <-> aldehydo-D-xylose [cytosol]

388. Zinc diffusion extracellular to periplasm (ZN2tex)
   Zinc [extracellular space] <-> Zinc [periplasm]

389. zinc transport via ABC system, periplasmatic (ZNabcpp), EC 3.6.3.5
   ATP [cytosol] + H2O [cytosol] + Zinc [periplasm] -> ADP [cytosol] + H+ [cytosol] + phosphate [cytosol] + Zinc [cytosol]